One subsystem of Photobacterium_phosphoreum_A12_bc58_testmultiplegenomes (TheMEMOLab/SalmonMicrobialGenomeAtlas_SMGA), a genome-scale metabolic model of Photobacterium phosphoreum: 7 reactions and 6 genes.
The model file names no subsystems; reactions are grouped by the subsystem or pathway that their identifiers have in BiGG, VMH, KEGG or MetaCyc, so a group may be only a fragment of its pathway.

1. UDP N acetylmuramoyl L alanyl D glutamyl L lysine alanyl D alanine, EC 6.3.2.10
   ATP + D-Alanyl-D-alanine + UDP-N-acetylmuramoyl-L-alanyl-gamma-D-glutamyl-L-lysine -> H+ + ADP + Phosphate + UDP-N-acetylmuramoyl-L-alanyl-gamma-D-glutamyl-L-lysyl-D-alanyl-D-alanine  (cytosol)
   Genes: Photobacterium_phosphoreum_A12_bc58__testmultiplegenomes.RAST.CDS.205

2. UDPMurAcoyl L Ala D gamma Glu L Lys D Ala D Ala undecaprenyl phosphate phospho N acetylmuramoyl pentapeptide transferase, EC 2.7.8.13
   UDP-N-acetylmuramoyl-L-alanyl-gamma-D-glutamyl-L-lysyl-D-alanyl-D-alanine + Undecaprenyl phosphate <-> UMP + Undecaprenyl-diphospho-N-acetylmuramoyl-L-alanyl-gamma-D-glutamyl-L-lysyl-D-alanyl-D-alanine  (cytosol)
   Genes: Photobacterium_phosphoreum_A12_bc58__testmultiplegenomes.RAST.CDS.203 or Photobacterium_phosphoreum_A12_bc58__testmultiplegenomes.RAST.CDS.204

3. UDP N acetyl D glucosamine N acetyl alpha D muramyloyl L Ala gamma D Glu L Lys D Ala D Ala diphosphoundecaprenol 4 beta N acetylglucosaminlytransferase, EC 2.4.1.227
   UDP-N-acetyl-D-glucosamine + Undecaprenyl-diphospho-N-acetylmuramoyl-L-alanyl-gamma-D-glutamyl-L-lysyl-D-alanyl-D-alanine <-> UDP + Undecaprenyl-diphospho-N-acetylmuramoyl-(N-acetylglucosamine)-L-alanyl-gamma-D-glutamyl-L-lysyl-D-alanyl-D-alanine  (cytosol)
   Genes: Photobacterium_phosphoreum_A12_bc58__testmultiplegenomes.RAST.CDS.200

4. Undecaprenyl diphospho N acetylmuramoyl N acetylglucosamine L alanyl gamma D glutamyl L lysyl D alanyl D alanine ammonia ligase ADP forming, EC 6.3.5.-
   ATP + Ammonium + Undecaprenyl-diphospho-N-acetylmuramoyl-(N-acetylglucosamine)-L-alanyl-gamma-D-glutamyl-L-lysyl-D-alanyl-D-alanine -> H+ + ADP + Phosphate + Undecaprenyl-diphospho-N-acetylmuramoyl-(N-acetylglucosamine)-L-alanyl-D-isoglutaminyl-L-lysyl-D-alanyl-D-alanine  (cytosol)
   Genes: Photobacterium_phosphoreum_A12_bc58__testmultiplegenomes.RAST.CDS.762

5. UDP N acetylmuramoyl L alanyl gamma D glutamyl meso 2 6 diaminopimeloyl D alanyl D alanine undecaprenyl phosphate phospho N acetylmuramoyl pentapeptide transferase, EC 2.7.8.13
   UDP-N-acetylmuramoyl-L-alanyl-D-glutamyl-meso-2,6-diaminopimeloyl-D-alanyl-D-alanine + Undecaprenyl phosphate <-> UMP + Undecaprenyl-diphospho-N-acetylmuramoyl-L-alanyl-D-glutamyl-meso-2,6-diaminopimeloyl-D-alanyl-D-alanine  (cytosol)
   Genes: Photobacterium_phosphoreum_A12_bc58__testmultiplegenomes.RAST.CDS.204 or Photobacterium_phosphoreum_A12_bc58__testmultiplegenomes.RAST.CDS.203

6. UDP N acetyl D glucosamine undecaprenyl diphospho N acetylmuramoyl L alanyl gamma D glutamyl meso 2 6 diaminopimeloyl D alanyl D alanine 4 beta N acetylglucosaminlytransferase, EC 2.4.1.227
   UDP-N-acetyl-D-glucosamine + Undecaprenyl-diphospho-N-acetylmuramoyl-L-alanyl-D-glutamyl-meso-2,6-diaminopimeloyl-D-alanyl-D-alanine <-> UDP + Undecaprenyl-diphospho-N-acetylmuramoyl-(N-acetylglucosamine)-L-ala-D-glu-meso-2,6-diaminopimeloyl-D-ala-D-ala  (cytosol)
   Genes: Photobacterium_phosphoreum_A12_bc58__testmultiplegenomes.RAST.CDS.200

7. undecaprenyl diphosphate phosphohydrolase, EC 3.6.1.27
   H2O + Undecaprenyl diphosphate -> 2 H+ + Phosphate + Undecaprenyl phosphate  (cytosol)
   Genes: Photobacterium_phosphoreum_A12_bc58__testmultiplegenomes.RAST.CDS.1012

Subsystem: Peptidoglycan biosynthesis